Organism: Trichoderma simmonsii. Proteins placed by automatic annotation (unreviewed entries).

Other members. Genes: H0G86_003863 (A0A8G0L9G6)

Pathway: D-xylose degradation (carbohydrate metabolism) in Trichoderma simmonsii.
